A KEGG organism pathway
Organism: Halocatena salina (Prokaryotes > Archaea > Methanobacteriota > Halocatena)
Projected from a reference pathway through KEGG orthologs, so not all of it need apply to this organism.

Reactions
* Succinate + Quinone => Fumarate + Hydroquinone. Quinone + Succinate <=> Hydroquinone + Fumarate (R02164, EC 1.3.5.1). Catalysed by succinate dehydrogenase flavoprotein subunit: MW046_03490; succinate dehydrogenase iron-sulfur subunit: MW046_03495, MW046_12265; succinate dehydrogenase cytochrome b subunit: sdhC (MW046_03505).
* Ubiquinone + NADH + H+ => Ubiquinol + NAD+. Ubiquinone + NADH + H+ + 4 H+ <=> Ubiquinol + NAD+ + 4 H+ (R11945, EC 7.1.1.2). Catalysed by NADH-quinone oxidoreductase subunit A: MW046_05610; NADH-quinone oxidoreductase subunit B: MW046_05615; NADH-quinone oxidoreductase subunit F: MW046_16155, MW046_17560, MW046_17615; NADH-quinone oxidoreductase subunit H: MW046_05625; NADH-quinone oxidoreductase subunit I: MW046_05630; NADH-quinone oxidoreductase subunit J: MW046_01555, MW046_01560; NADH-quinone oxidoreductase subunit K: nuoK (MW046_01550); NADH-quinone oxidoreductase subunit L: nuoL (MW046_01545), MW046_05445; NADH-quinone oxidoreductase subunit M: MW046_01540; NADH-quinone oxidoreductase subunit N: MW046_01535; NADH-quinone oxidoreductase subunit C/D: MW046_05620, MW046_10150.

Other genes on the map
* MW046_14430: cytochrome ubiquinol oxidase subunit I [K00425; EC 7.1.1.7]
* cydB (MW046_14435): cytochrome d ubiquinol oxidase subunit II [K00426; EC 7.1.1.7]
* MW046_10705: inorganic diphosphatase [K01507; EC 3.6.1.1]
* ahaH (MW046_08950): V/A-type H+/Na+-transporting ATPase subunit G/H [K02107]
* MW046_08920: ATP synthase subunit A [K02117; EC 7.1.2.2, 7.2.2.1]
* MW046_08915: ATP synthase subunit B [K02118]
* MW046_03035: V-type ATP synthase subunit D [K02120]
* MW046_08935: V-type ATP synthase subunit E [K02121]
* MW046_08925: V-type ATP synthase subunit F [K02122]
* MW046_05245: heme o synthase [K02257; EC 2.5.1.141]
* MW046_01840: COX15/CtaA family protein [K02259; EC 1.17.99.9]
* MW046_04780: cbb3-type cytochrome c oxidase subunit I [K02274; EC 7.1.1.9]
* MW046_08015: cbb3-type cytochrome c oxidase subunit I [K02274; EC 7.1.1.9]
* MW046_17570: cbb3-type cytochrome c oxidase subunit I [K02274; EC 7.1.1.9]
* coxB (MW046_05240): cytochrome c oxidase subunit II [K02275; EC 7.1.1.9]
* coxB (MW046_11410): cytochrome c oxidase subunit II [K02275; EC 7.1.1.9]
* coxB (MW046_17565): cytochrome c oxidase subunit II [K02275; EC 7.1.1.9]
* MW046_08415: cytochrome c oxidase subunit 3 [K02276; EC 7.1.1.9]
* MW046_17590: heme-copper oxidase subunit III [K02276; EC 7.1.1.9]
* MW046_11400: cytochrome C oxidase subunit IV family protein [K02277; EC 7.1.1.9]
* MW046_09545: NAD(P)/FAD-dependent oxidoreductase [K03885; EC 1.6.5.9]
* MW046_11405: cbb3-type cytochrome c oxidase subunit I [K15408; EC 7.1.1.9]

Name of this pathway: Oxidative phosphorylation - Halocatena salina
KEGG pathway haad00190
Class: Metabolism > Energy metabolism

Modules complete in this genome
* Succinate dehydrogenase, prokaryotes (M00149)
* Cytochrome c oxidase, prokaryotes (M00155)
* V/A-type ATPase, prokaryotes (M00159)
